# D-Amino acid metabolism - Paraburkholderia atlantica CCGE1002
KEGG pathway bge00470
Organism: Paraburkholderia atlantica CCGE1002 (Prokaryotes > Bacteria > Betaproteobacteria > Paraburkholderia)
Genes are placed on KEGG's reference pathway by orthology. The organism may not use every step.
Class: Metabolism > Metabolism of other amino acids

Hydroxyproline degradation, trans-4-hydroxy-L-proline => 2-oxoglutarate (module M00948, complete in this genome)
1) Hydroxyproline <=> cis-4-Hydroxy-D-proline (R03296, EC 5.1.1.8). Catalysed by 4-hydroxyproline epimerase: BC1002_4388.
2) cis-4-Hydroxy-D-proline => 1-Pyrroline-4-hydroxy-2-carboxylate. cis-4-Hydroxy-D-proline + Acceptor <=> 1-Pyrroline-4-hydroxy-2-carboxylate + Reduced acceptor (R11428, EC 1.5.99.-). Catalysed by D-hydroxyproline dehydrogenase subunit beta: BC1002_4387; D-hydroxyproline dehydrogenase subunit alpha: BC1002_4385; D-hydroxyproline dehydrogenase subunit gamma: BC1002_4386.
3) 1-Pyrroline-4-hydroxy-2-carboxylate => 2,5-Dioxopentanoate. 1-Pyrroline-4-hydroxy-2-carboxylate + H2O <=> 2,5-Dioxopentanoate + Ammonia (R02280, EC 3.5.4.22). Catalysed by 1-pyrroline-4-hydroxy-2-carboxylate deaminase: BC1002_5022.
4) 2,5-Dioxopentanoate => 2-Oxoglutarate. 2,5-Dioxopentanoate + NADP+ + H2O <=> 2-Oxoglutarate + NADPH + H+ (R00264, EC 1.2.1.26). Catalysed by 2,5-dioxopentanoate dehydrogenase: BC1002_3688.

D-Arginine racemization, D-arginine => L-arginine (module M00947, partly present)
1) D-Arginine => 5-Guanidino-2-oxopentanoate. Reaction R11018. No gene is listed for this step.
2) 5-Guanidino-2-oxopentanoate => L-Arginine. 5-Guanidino-2-oxopentanoate + NADH + H+ + Ammonia <=> L-Arginine + NAD+ + H2O (R11031, EC 1.4.1.25). Catalysed by L-arginine dehydrogenase: BC1002_4530. Alternatively: 5-Guanidino-2-oxopentanoate + NADPH + H+ + Ammonia <=> L-Arginine + NADP+ + H2O (R11032, EC 1.4.1.25). Catalysed by L-arginine dehydrogenase: BC1002_4530.

Further reactions
* D-Ornithine <=> 5-Amino-2-oxopentanoic acid. D-Ornithine + 2-Oxo acid <=> 5-Amino-2-oxopentanoic acid + D-Amino acid (R02459, EC 2.6.1.21). Catalysed by D-alanine transaminase: BC1002_0235.
* D-Arginine <=> 5-Guanidino-2-oxopentanoate. D-Arginine + 2-Oxo acid <=> 5-Guanidino-2-oxopentanoate + D-Amino acid (R02924, EC 2.6.1.21). Catalysed by D-alanine transaminase: BC1002_0235.
* L-Arginine <=> D-Arginine (R00567, EC 5.1.1.10). Catalysed by amino-acid racemase: BC1002_1909.
* L-Alanine <=> D-Alanine (R00401, EC 5.1.1.1). Catalysed by alanine racemase: BC1002_1793.
* D-Alanine <=> Pyruvate. D-Alanine + 2-Oxoglutarate <=> Pyruvate + D-Glutamate (R01148, EC 2.6.1.21). Catalysed by D-alanine transaminase: BC1002_0235.
* D-Alanine => D-Alanyl-D-alanine. ATP + 2 D-Alanine <=> ADP + Orthophosphate + D-Alanyl-D-alanine (R01150, EC 6.3.2.4). Catalysed by D-alanine-D-alanine ligase: BC1002_2725, BC1002_2423.
* D-Alanine <=> Pyruvate. D-Amino acid + Pyruvate <=> 2-Oxo acid + D-Alanine (R01344, EC 2.6.1.21). Catalysed by D-alanine transaminase: BC1002_0235.
* L-Aspartate <=> D-Aspartate (R00491, EC 5.1.1.13). Catalysed by aspartate racemase: BC1002_5457, BC1002_1054, BC1002_6678.
* L-Glutamine <=> D-Glutamine (R00579, EC 5.1.1.10). Catalysed by amino-acid racemase: BC1002_1909.
* D-Glutamate => UDP-N-acetylmuramoyl-L-alanyl-D-glutamate. ATP + UDP-N-acetylmuramoyl-L-alanine + D-Glutamate <=> ADP + Orthophosphate + UDP-N-acetylmuramoyl-L-alanyl-D-glutamate (R02783, EC 6.3.2.9). Catalysed by UDP-N-acetylmuramoylalanine--D-glutamate ligase: BC1002_2731.
* L-Glutamate <=> D-Glutamate (R00260, EC 5.1.1.3). Catalysed by glutamate racemase: BC1002_1028.
* L-Serine <=> D-Serine (R00589, EC 5.1.1.10). Catalysed by amino-acid racemase: BC1002_1909.
* D-Serine <=> Pyruvate. D-Serine <=> Pyruvate + Ammonia (R00221, EC 4.3.1.18). Catalysed by D-serine dehydratase: BC1002_0359.
* L-Ornithine <=> D-Ornithine (R00672, EC 5.1.1.10). Catalysed by amino-acid racemase: BC1002_1909.
* D-Phenylalanine => Phenylpyruvate. D-Phenylalanine + H2O + Quinone <=> Phenylpyruvate + Ammonia + Hydroquinone (R01374, EC 1.4.5.1). Catalysed by D-amino-acid dehydrogenase: BC1002_2212, BC1002_6027.
* D-Phenylalanine <=> Phenylpyruvate. D-Phenylalanine + 2-Oxoglutarate <=> Phenylpyruvate + D-Glutamate (R01582, EC 2.6.1.21). Catalysed by D-alanine transaminase: BC1002_0235.
* L-Cysteine <=> D-Cysteine (R00903, EC 5.1.1.10). Catalysed by amino-acid racemase: BC1002_1909.
* L-Proline <=> D-Proline (R01255, EC 5.1.1.4). Catalysed by proline racemase: BC1002_4092.
* LL-2,6-Diaminoheptanedioate <=> meso-2,6-Diaminoheptanedioate (R02735, EC 5.1.1.7). Catalysed by diaminopimelate epimerase: BC1002_0066.
* meso-2,6-Diaminoheptanedioate => L-Lysine. meso-2,6-Diaminoheptanedioate <=> L-Lysine + CO2 (R00451, EC 4.1.1.20). Catalysed by diaminopimelate decarboxylase: BC1002_2860, BC1002_5026.
* L-Lysine <=> D-Lysine (R00460, EC 5.1.1.10). Catalysed by amino-acid racemase: BC1002_1909.
* D-Lysine => 6-Amino-2-oxohexanoate. D-Lysine + 2-Oxo acid <=> 6-Amino-2-oxohexanoate + D-Amino acid (R02851, EC 2.6.1.21). Catalysed by D-alanine transaminase: BC1002_0235.

Modules complete in this genome
* Hydroxyproline degradation, trans-4-hydroxy-L-proline => 2-oxoglutarate (M00948)
